Organism: Brassica rapa
Source: PlantRegMap

Genes with the motif in their promoter (1359):
LOC103827501, LOC103827603, LOC103827607, LOC103827757, LOC103827767, LOC103827783, LOC103827794, LOC103827816, LOC103827819, LOC103827898, LOC103827900, LOC103827973, LOC103827975, LOC103828084, LOC103828136, LOC103828140, LOC103828309, LOC103828549, LOC103828592, LOC103828616, LOC103828696, LOC103828708, LOC103828709, LOC103828750, LOC103828834,
LOC103828839, LOC103828900, LOC103828930, LOC103828944, LOC103828961, LOC103828962, LOC103828977, LOC103829021, LOC103829040, LOC103829058, LOC103829112, LOC103829128, LOC103829145, LOC103829190, LOC103829214, LOC103829246, LOC103829258, LOC103829262, LOC103829270, LOC103829275, LOC103829377, LOC103829505, LOC103829510, LOC103829554, LOC103829555,
LOC103829559, LOC103829565, LOC103829579, LOC103829583, LOC103829763, LOC103829784, LOC103829800, LOC103829818, LOC103829829, LOC103829921, LOC103829946, LOC103829947, LOC103829983, LOC103830002, LOC103830104, LOC103830120, LOC103830123, LOC103830199, LOC103830271, LOC103830276, LOC103830278, LOC103830300, LOC103830323, LOC103830352, LOC103830412,
LOC103830436, LOC103830437, LOC103830529, LOC103830533, LOC103830536, LOC103830561, LOC103830571, LOC103830599, LOC103830601, LOC103830612, LOC103830678, LOC103830717, LOC103830725, LOC103830734, LOC103830786, LOC103830810, LOC103830814, LOC103830823, LOC103830895, LOC103830899, LOC103830930, LOC103831024, LOC103831067, LOC103831068, LOC103831143,
LOC103831187, LOC103831232, LOC103831240, LOC103831353, LOC103831514, LOC103831555, LOC103831557, LOC103831562, LOC103831614, LOC103831670, LOC103831678, LOC103831740, LOC103831806, LOC103831827, LOC103831858, LOC103831892, LOC103831895, LOC103831899, LOC103831901, LOC103831910, LOC103831914, LOC103831938, LOC103831986, LOC103832031, LOC103832076,
LOC103832114, LOC103832116, LOC103832144, LOC103832153, LOC103832184, LOC103832186, LOC103832254, LOC103832285, LOC103832320, LOC103832358, LOC103832412, LOC103832485, LOC103832528, LOC103832602, LOC103832635, LOC103832646, LOC103832655, LOC103832658, LOC103832685, LOC103832704, LOC103832722, LOC103832774, LOC103832857, LOC103832861, LOC103832871,
LOC103832924, LOC103832955, LOC103832969, LOC103833002, LOC103833100, LOC103833121, LOC103833196, LOC103833256, LOC103833351, LOC103833436, LOC103833548, LOC103833551, LOC103833579, LOC103833586, LOC103833598, LOC103833628, LOC103833650, LOC103833658, LOC103833724, LOC103833732, LOC103833932, LOC103833952, LOC103833999, LOC103834051, LOC103834053,
LOC103834074, LOC103834091, LOC103834269, LOC103834272, LOC103834273, LOC103834456, LOC103834481, LOC103834483, LOC103834508, LOC103834593, LOC103834616, LOC103834629, LOC103834742, LOC103834793, LOC103834808, LOC103834815, LOC103834824, LOC103834941, LOC103834974, LOC103834992, LOC103835029, LOC103835036, LOC103835044, LOC103835128, LOC103835159,
LOC103835206, LOC103835212, LOC103835252, LOC103835264, LOC103835278, LOC103835328, LOC103835331, LOC103835337, LOC103835477, LOC103835503, LOC103835511, LOC103835528, LOC103835568, LOC103835584, LOC103835602, LOC103835663, LOC103835724, LOC103835741, LOC103835849, LOC103835854, LOC103835893, LOC103835904, LOC103835916, LOC103836021, LOC103836054,
LOC103836089, LOC103836102, LOC103836104, LOC103836130, LOC103836180, LOC103836255, LOC103836322, LOC103836326, LOC103836344, LOC103836345, LOC103836352, LOC103836364, LOC103836377, LOC103836451, LOC103836521, LOC103836554, LOC103836587, LOC103836597, LOC103836603, LOC103836609, LOC103836704, LOC103836714, LOC103836818, LOC103836850, LOC103836906,
LOC103836950, LOC103836983, LOC103836988, LOC103837012, LOC103837059, LOC103837122, LOC103837182, LOC103837219, LOC103837228, LOC103837248, LOC103837292, LOC103837305, LOC103837355, LOC103837383, LOC103837525, LOC103837526, LOC103837537, LOC103837542, LOC103837613, LOC103837614, LOC103837623, LOC103837659, LOC103837682, LOC103837703, LOC103837721,
LOC103837731, LOC103837829, LOC103837864, LOC103837909, LOC103837914, LOC103837917, LOC103837919, LOC103837920, LOC103837941, LOC103837987, LOC103838008, LOC103838012, LOC103838065, LOC103838101, LOC103838157, LOC103838160, LOC103838180, LOC103838206, LOC103838237, LOC103838307, LOC103838320, LOC103838330, LOC103838331, LOC103838413, LOC103838423,
LOC103838465, LOC103838494, LOC103838520, LOC103838532, LOC103838571, LOC103838578, LOC103838583, LOC103838599, LOC103838646, LOC103838693, LOC103838747, LOC103838823, LOC103838946, LOC103838983, LOC103838996, LOC103839031, LOC103839137, LOC103839173, LOC103839182, LOC103839190, LOC103839193, LOC103839265, LOC103839321, LOC103839399, LOC103839476,
LOC103839483, LOC103839517, LOC103839558, LOC103839595, LOC103839608, LOC103839619, LOC103839627, LOC103839670, LOC103839739, LOC103839907, LOC103839918, LOC103839960, LOC103839962, LOC103839976, LOC103840064, LOC103840112, LOC103840182, LOC103840268, LOC103840303, LOC103840304, LOC103840330, LOC103840394, LOC103840430, LOC103840451, LOC103840460,
LOC103840480, LOC103840482, LOC103840576, LOC103840627, LOC103840631, LOC103840632, LOC103840639, LOC103840662, LOC103840664, LOC103840666, LOC103840669, LOC103840678, LOC103840712, LOC103840725, LOC103840729, LOC103840734, LOC103840750, LOC103840754, LOC103840842, LOC103840900, LOC103840941, LOC103840956, LOC103840957, LOC103841010, LOC103841056,
LOC103841071, LOC103841169, LOC103841175, LOC103841199, LOC103841264, LOC103841290, LOC103841302, LOC103841387, LOC103841404, LOC103841409, LOC103841489, LOC103841495, LOC103841549, LOC103841553, LOC103841605, LOC103841658, LOC103841679, LOC103841680, LOC103841704, LOC103841735, LOC103841767, LOC103841799, LOC103841805, LOC103841834, LOC103841868,
LOC103841936, LOC103841937, LOC103841941, LOC103841996, LOC103842080, LOC103842085, LOC103842160, LOC103842193, LOC103842233, LOC103842251, LOC103842273, LOC103842300, LOC103842301, LOC103842322, LOC103842376, LOC103842377, LOC103842470, LOC103842541, LOC103842558, LOC103842576, LOC103842581, LOC103842607, LOC103842643, LOC103842645, LOC103842677,
LOC103842680, LOC103842692, LOC103842739, LOC103842740, LOC103842742, LOC103842774, LOC103842806, LOC103842838, LOC103842850, LOC103842862, LOC103842863, LOC103842865, LOC103842868, LOC103842896, LOC103842925, LOC103842935, LOC103842978, LOC103843009, LOC103843010, LOC103843034, LOC103843037, LOC103843044, LOC103843049, LOC103843121, LOC103843206,
LOC103843209, LOC103843240, LOC103843245, LOC103843275, LOC103843310, LOC103843317, LOC103843347, LOC103843381, LOC103843387, LOC103843416, LOC103843418, LOC103843462, LOC103843466, LOC103843493, LOC103843523, LOC103843534, LOC103843554, LOC103843556, LOC103843589, LOC103843686, LOC103843688, LOC103843689, LOC103843726, LOC103843761, LOC103843775,
LOC103843785, LOC103843870, LOC103843895, LOC103843926, LOC103843962, LOC103843966, LOC103843969, LOC103843972, LOC103843974, LOC103844004, LOC103844024, LOC103844049, LOC103844080, LOC103844111, LOC103844112, LOC103844129, LOC103844158, LOC103844160, LOC103844193, LOC103844204, LOC103844208, LOC103844273, LOC103844342, LOC103844388, LOC103844393,
LOC103844449, LOC103844521, LOC103844552, LOC103844583, LOC103844589, LOC103844593, LOC103844649, LOC103844669, LOC103844670, LOC103844690, LOC103844781, LOC103844785, LOC103844790, LOC103844798, LOC103844832, LOC103844858, LOC103844859, LOC103844924, LOC103844939, LOC103845032, LOC103845053, LOC103845070, LOC103845160, LOC103845227, LOC103845228,
LOC103845237, LOC103845297, LOC103845308, LOC103845368, LOC103845450, LOC103845513, LOC103845532, LOC103845570, LOC103845659, LOC103845660, LOC103845677, LOC103845786, LOC103845896, LOC103845900, LOC103845921, LOC103845926, LOC103845927, LOC103845940, LOC103845944, LOC103845977, LOC103846050, LOC103846143, LOC103846160, LOC103846271, LOC103846324,
LOC103846377, LOC103846399, LOC103846411, LOC103846471, LOC103846518, LOC103846522, LOC103846523, LOC103846524, LOC103846605, LOC103846606, LOC103846622, LOC103846646, LOC103846651, LOC103846676, LOC103846736, LOC103846750, LOC103846753, LOC103846811, LOC103846848, LOC103846922, LOC103846927, LOC103847004, LOC103847058, LOC103847061, LOC103847075,
LOC103847090, LOC103847101, LOC103847106, LOC103847137, LOC103847251, LOC103847328, LOC103847331, LOC103847348, LOC103847366, LOC103847389, LOC103847415, LOC103847455, LOC103847460, LOC103847463, LOC103847477, LOC103847604, LOC103847724, LOC103847805, LOC103848219, LOC103848315, LOC103848358, LOC103848419, LOC103848465, LOC103848475, LOC103848508,
LOC103848520, LOC103848606, LOC103848679, LOC103848716, LOC103848724, LOC103848733, LOC103848856, LOC103848881, LOC103848923, LOC103848963, LOC103848964, LOC103849023, LOC103849057, LOC103849086, LOC103849104, LOC103849233, LOC103849344, LOC103849379, LOC103849383, LOC103849397, LOC103849438, LOC103849548, LOC103849568, LOC103849623, LOC103849638,
LOC103849759, LOC103849761, LOC103850049, LOC103850115, LOC103850121, LOC103850125, LOC103850215, LOC103850294, LOC103850304, LOC103850316, LOC103850399, LOC103850410, LOC103850442, LOC103850455, LOC103850457, LOC103850458, LOC103850462, LOC103850489, LOC103850523, LOC103850535, LOC103850588, LOC103850589, LOC103850639, LOC103850658, LOC103850709,
LOC103850750, LOC103850869, LOC103850908, LOC103850914, LOC103850941, LOC103851012, LOC103851032, LOC103851109, LOC103851115, LOC103851131, LOC103851160, LOC103851234, LOC103851287, LOC103851293, LOC103851321, LOC103851365, LOC103851433, LOC103851497, LOC103851521, LOC103851530, LOC103851564, LOC103851565, LOC103851577, LOC103851638, LOC103851658,
LOC103851662, LOC103851678, LOC103851704, LOC103851737, LOC103851820, LOC103851829, LOC103851870, LOC103851934, LOC103851993, LOC103852010, LOC103852024, LOC103852025, LOC103852133, LOC103852198, LOC103852298, LOC103852318, LOC103852342, LOC103852343, LOC103852347, LOC103852348, LOC103852359, LOC103852387, LOC103852452, LOC103852483, LOC103852548,
LOC103852559, LOC103852560, LOC103852661, LOC103852677, LOC103852679, LOC103852708, LOC103852730, LOC103852750, LOC103852804, LOC103852845, LOC103852866, LOC103852887, LOC103852979, LOC103853008, LOC103853039, LOC103853067, LOC103853103, LOC103853146, LOC103853185, LOC103853244, LOC103853254, LOC103853356, LOC103853361, LOC103853403, LOC103853464,
LOC103853494, LOC103853556, LOC103853559, LOC103853594, LOC103853633, LOC103853711, LOC103853739, LOC103853741, LOC103853782, LOC103853784, LOC103853836, LOC103853886, LOC103853897, LOC103853930, LOC103853941, LOC103853947, LOC103853955, LOC103854006, LOC103854012, LOC103854120, LOC103854172, LOC103854180, LOC103854283, LOC103854320, LOC103854368,
LOC103854501, LOC103854503, LOC103854531, LOC103854532, LOC103854533, LOC103854585, LOC103854631, LOC103854702, LOC103854705, LOC103854806, LOC103854897, LOC103854932, LOC103854953, LOC103854954, LOC103854978, LOC103855005, LOC103855043, LOC103855158, LOC103855182, LOC103855224, LOC103855225, LOC103855228, LOC103855272, LOC103855299, LOC103855312,
LOC103855355, LOC103855380, LOC103855398, LOC103855464, LOC103855509, LOC103855525, LOC103855577, LOC103855590, LOC103855611, LOC103855628, LOC103855670, LOC103855717, LOC103855737, LOC103855738, LOC103855768, LOC103855779, LOC103855789, LOC103855850, LOC103855869, LOC103855932, LOC103855949, LOC103855997, LOC103856020, LOC103856045, LOC103856052,
LOC103856137, LOC103856195, LOC103856259, LOC103856267, LOC103856315, LOC103856316, LOC103856349, LOC103856390, LOC103856432, LOC103856448, LOC103856479, LOC103856551, LOC103856554, LOC103856566, LOC103856616, LOC103856737, LOC103856754, LOC103856758, LOC103856805, LOC103856835, LOC103856845, LOC103856907, LOC103856910, LOC103856914, LOC103856943,
LOC103856977, LOC103857000, LOC103857073, LOC103857121, LOC103857131, LOC103857149, LOC103857193, LOC103857203, LOC103857326, LOC103857366, LOC103857384, LOC103857449, LOC103857483, LOC103857487, LOC103857507, LOC103857525, LOC103857542, LOC103857593, LOC103857596, LOC103857597, LOC103857656, LOC103857664, LOC103857722, LOC103857738, LOC103857785,
LOC103857811, LOC103857813, LOC103857815, LOC103857830, LOC103857839, LOC103857852, LOC103857864, LOC103857881, LOC103857888, LOC103857939, LOC103857949, LOC103857952, LOC103857957, LOC103857975, LOC103857982, LOC103858009, LOC103858016, LOC103858018, LOC103858132, LOC103858152, LOC103858176, LOC103858183, LOC103858216, LOC103858290, LOC103858351,
LOC103858368, LOC103858437, LOC103858496, LOC103858516, LOC103858563, LOC103858658, LOC103858720, LOC103858751, LOC103858782, LOC103858824, LOC103858860, LOC103858862, LOC103858885, LOC103858887, LOC103858897, LOC103859014, LOC103859016, LOC103859033, LOC103859060, LOC103859188, LOC103859207, LOC103859209, LOC103859210, LOC103859225, LOC103859298,
LOC103859340, LOC103859406, LOC103859431, LOC103859493, LOC103859499, LOC103859548, LOC103859549, LOC103859555, LOC103859556, LOC103859616, LOC103859683, LOC103859684, LOC103859708, LOC103859762, LOC103859774, LOC103859850, LOC103859920, LOC103859933, LOC103859934, LOC103859938, LOC103859939, LOC103859947, LOC103859970, LOC103860008, LOC103860026,
LOC103860029, LOC103860063, LOC103860066, LOC103860094, LOC103860110, LOC103860120, LOC103860131, LOC103860137, LOC103860175, LOC103860192, LOC103860247, LOC103860260, LOC103860318, LOC103860330, LOC103860350, LOC103860365, LOC103860368, LOC103860372, LOC103860391, LOC103860478, LOC103860481, LOC103860503, LOC103860512, LOC103860530, LOC103860563,
LOC103860566, LOC103860568, LOC103860575, LOC103860604, LOC103860676, LOC103860703, LOC103860705, LOC103860750, LOC103860862, LOC103860864, LOC103860975, LOC103860987, LOC103860996, LOC103861016, LOC103861044, LOC103861089, LOC103861094, LOC103861167, LOC103861282, LOC103861297, LOC103861304, LOC103861363, LOC103861370, LOC103861398, LOC103861399,
LOC103861423, LOC103861434, LOC103861435, LOC103861439, LOC103861482, LOC103861647, LOC103861667, LOC103861739, LOC103861787, LOC103861794, LOC103861808, LOC103861829, LOC103861834, LOC103861850, LOC103861896, LOC103861973, LOC103861988, LOC103861992, LOC103862006, LOC103862021, LOC103862165, LOC103862190, LOC103862212, LOC103862379, LOC103862456,
LOC103862457, LOC103862536, LOC103862571, LOC103862594, LOC103862711, LOC103862734, LOC103862749, LOC103862773, LOC103862774, LOC103862775, LOC103862838, LOC103862849, LOC103862855, LOC103862943, LOC103862971, LOC103862978, LOC103863023, LOC103863024, LOC103863031, LOC103863138, LOC103863165, LOC103863248, LOC103863284, LOC103863372, LOC103863379,
LOC103863387, LOC103863411, LOC103863413, LOC103863457, LOC103863503, LOC103863523, LOC103863545, LOC103863663, LOC103863665, LOC103863708, LOC103863856, LOC103863872, LOC103863880, LOC103863886, LOC103864004, LOC103864054, LOC103864073, LOC103864104, LOC103864108, LOC103864161, LOC103864185, LOC103864242, LOC103864353, LOC103864361, LOC103864374,
LOC103864449, LOC103864472, LOC103864552, LOC103864579, LOC103864589, LOC103864602, LOC103864652, LOC103864792, LOC103864793, LOC103864873, LOC103864934, LOC103864966, LOC103865029, LOC103865146, LOC103865159, LOC103865160, LOC103865176, LOC103865178, LOC103865250, LOC103865251, LOC103865275, LOC103865281, LOC103865426, LOC103865482, LOC103865529,
LOC103865573, LOC103865584, LOC103865591, LOC103865661, LOC103865671, LOC103865707, LOC103865713, LOC103865726, LOC103865745, LOC103865759, LOC103865792, LOC103865803, LOC103865813, LOC103865822, LOC103865860, LOC103865972, LOC103866101, LOC103866102, LOC103866106, LOC103866137, LOC103866138, LOC103866161, LOC103866191, LOC103866222, LOC103866230,
LOC103866231, LOC103866237, LOC103866278, LOC103866314, LOC103866317, LOC103866332, LOC103866451, LOC103866482, LOC103866534, LOC103866566, LOC103866625, LOC103866627, LOC103866656, LOC103866720, LOC103866742, LOC103866753, LOC103866773, LOC103866840, LOC103866845, LOC103866918, LOC103866989, LOC103867059, LOC103867101, LOC103867104, LOC103867106,
LOC103867132, LOC103867182, LOC103867230, LOC103867372, LOC103867395, LOC103867460, LOC103867485, LOC103867487, LOC103867490, LOC103867496, LOC103867557, LOC103867576, LOC103867583, LOC103867625, LOC103867669, LOC103867681, LOC103867758, LOC103867780, LOC103867783, LOC103867798, LOC103867811, LOC103867820, LOC103867852, LOC103867866, LOC103867875,
LOC103867876, LOC103867886, LOC103867903, LOC103867904, LOC103867950, LOC103867989, LOC103868064, LOC103868077, LOC103868152, LOC103868263, LOC103868300, LOC103868304, LOC103868397, LOC103868398, LOC103868405, LOC103868427, LOC103868490, LOC103868491, LOC103868519, LOC103868521, LOC103868531, LOC103868546, LOC103868568, LOC103868627, LOC103868631,
LOC103868642, LOC103868664, LOC103868771, LOC103868782, LOC103868861, LOC103868891, LOC103869010, LOC103869125, LOC103869153, LOC103869211, LOC103869249, LOC103869324, LOC103869333, LOC103869374, LOC103869391, LOC103869481, LOC103869493, LOC103869499, LOC103869513, LOC103869524, LOC103869537, LOC103869563, LOC103869628, LOC103869652, LOC103869710,
LOC103869805, LOC103869910, LOC103869945, LOC103869946, LOC103870018, LOC103870019, LOC103870024, LOC103870060, LOC103870218, LOC103870261, LOC103870262, LOC103870283, LOC103870315, LOC103870316, LOC103870367, LOC103870423, LOC103870442, LOC103870443, LOC103870516, LOC103870517, LOC103870535, LOC103870545, LOC103870584, LOC103870636, LOC103870683,
LOC103870704, LOC103870827, LOC103870873, LOC103870954, LOC103871040, LOC103871099, LOC103871101, LOC103871126, LOC103871157, LOC103871229, LOC103871255, LOC103871261, LOC103871459, LOC103871507, LOC103871534, LOC103871590, LOC103871706, LOC103871727, LOC103871829, LOC103871842, LOC103871908, LOC103871926, LOC103872000, LOC103872035, LOC103872042,
LOC103872160, LOC103872168, LOC103872175, LOC103872198, LOC103872294, LOC103872319, LOC103872322, LOC103872334, LOC103872348, LOC103872374, LOC103872381, LOC103872451, LOC103872480, LOC103872550, LOC103872647, LOC103872671, LOC103872683, LOC103872714, LOC103872727, LOC103872737, LOC103872813, LOC103872933, LOC103872950, LOC103872973, LOC103873118,
LOC103873120, LOC103873129, LOC103873143, LOC103873166, LOC103873217, LOC103873253, LOC103873260, LOC103873341, LOC103873369, LOC103873370, LOC103873395, LOC103873416, LOC103873492, LOC103873563, LOC103873564, LOC103873576, LOC103873582, LOC103873597, LOC103873634, LOC103873713, LOC103873827, LOC103873828, LOC103873836, LOC103873914, LOC103873971,
LOC103873979, LOC103874009, LOC103874045, LOC103874087, LOC103874104, LOC103874122, LOC103874185, LOC103874193, LOC103874197, LOC103874199, LOC103874209, LOC103874283, LOC103874284, LOC103874285, LOC103874309, LOC103874324, LOC103874354, LOC103874371, LOC103874376, LOC103874439, LOC103874508, LOC103874552, LOC103874556, LOC103874578, LOC103874676,
LOC103874770, LOC103874775, LOC103874787, LOC103874808, LOC103874863, LOC103874866, LOC103874975, LOC103875003, LOC103875031, LOC103875077, LOC103875098, LOC103875106, LOC103875185, LOC103875198, LOC103875199, LOC103875264, LOC103875265, LOC103875367, LOC103875408, LOC103875437, MIR1140, TRNAA-AGC, TRNAD-GUC, TRNAG-UCC, TRNAI-AAU,
TRNAK-CUU, TRNAL-CAA, TRNAP-AGG, TRNAP-CGG, TRNAP-UGG, TRNAQ-CUG, TRNAR-CCU, TRNAS-GCU, TRNAV-UAC

Regulon: LOC103853211 targets
